A KEGG organism pathway
Organism: Osmia bicornis bicornis (red mason bee) (Eukaryotes > Animals > Insects > Hymenoptera)
Derived from the reference map by orthology, which does not show that the pathway is active here.

## Reaction sequence 1
1. L-Ornithine <=> L-Glutamate 5-semialdehyde. L-Ornithine + 2-Oxoglutarate <=> L-Glutamate 5-semialdehyde + L-Glutamate (R00667, EC 2.6.1.13). Catalysed by ornithine--oxo-acid transaminase: Oat (114875113), 114875115.
2. L-Glutamate 5-semialdehyde <=> (S)-1-Pyrroline-5-carboxylate. L-Glutamate 5-semialdehyde <=> (S)-1-Pyrroline-5-carboxylate + H2O (R03314). Non-enzymatic.
3. (S)-1-Pyrroline-5-carboxylate <=> L-Proline. L-Proline + NAD+ <=> (S)-1-Pyrroline-5-carboxylate + NADH + H+ (R01248, EC 1.5.1.2). Catalysed by pyrroline-5-carboxylate reductase: P5cr-2 (114875831), P5cr (114877434). Alternatively: L-Proline + NADP+ <=> (S)-1-Pyrroline-5-carboxylate + NADPH + H+ (R01251, EC 1.5.1.2). Catalysed by pyrroline-5-carboxylate reductase: P5cr-2, P5cr.
4. L-Proline => (S)-1-Pyrroline-5-carboxylate. L-Proline + Quinone <=> (S)-1-Pyrroline-5-carboxylate + Hydroquinone (R01253, EC 1.5.5.2). Catalysed by proline dehydrogenase: slgA (114873290).

## Reaction sequence 2
1. L-Glutamate => L-Glutamyl 5-phosphate. ATP + L-Glutamate <=> ADP + L-Glutamyl 5-phosphate (R00239, EC 2.7.2.11). Catalysed by delta-1-pyrroline-5-carboxylate synthetase: P5CS (114880158).
2. L-Glutamyl 5-phosphate => L-Glutamate 5-semialdehyde. L-Glutamate 5-semialdehyde + Orthophosphate + NADP+ <=> L-Glutamyl 5-phosphate + NADPH + H+ (R03313, EC 1.2.1.41). Catalysed by delta-1-pyrroline-5-carboxylate synthetase: P5CS.
3. L-Glutamate 5-semialdehyde <=> (S)-1-Pyrroline-5-carboxylate. L-Glutamate 5-semialdehyde <=> (S)-1-Pyrroline-5-carboxylate + H2O (R03314). Non-enzymatic.
4. (S)-1-Pyrroline-5-carboxylate <=> L-Proline. Reaction R01251 (P5cr-2, P5cr), as in step 3 of reaction sequence 1.

## Reaction sequence 3
1. L-Arginine => L-Ornithine. L-Arginine + H2O <=> L-Ornithine + Urea (R00551, EC 3.5.3.1). Catalysed by arginase: arg (114877315).
2. L-Ornithine => Putrescine. L-Ornithine <=> Putrescine + CO2 (R00670, EC 4.1.1.17). Catalysed by ornithine decarboxylase: 114873067, 114877511.

## Reaction sequence 4 (genes listed for only part of it)
1. L-Arginine => Agmatine. Reaction R00566. No gene is listed for this step.
2. Agmatine => Putrescine. Reaction R01157. No gene is listed for this step.
3. New starting compound: S-Adenosyl-L-methionine => S-Adenosylmethioninamine. S-Adenosyl-L-methionine + H+ <=> S-Adenosylmethioninamine + CO2 (R00178, EC 4.1.1.50). Catalysed by S-adenosylmethionine decarboxylase: SamDC (114874597).
4. S-Adenosylmethioninamine + Putrescine => Spermidine. S-Adenosylmethioninamine + Putrescine <=> 5'-Methylthioadenosine + Spermidine (R01920, EC 2.5.1.16). Catalysed by spermidine synthase: SpdS (114875917).

## Reaction sequence 5 (genes listed for only part of it)
1. Putrescine => N-Acetylputrescine. Reaction R01156. No gene is listed for this step.
2. N-Acetylputrescine => N4-Acetylaminobutanal. N-Acetylputrescine + H2O + Oxygen <=> N4-Acetylaminobutanal + Ammonia + Hydrogen peroxide (R04025, EC 1.4.3.4). Catalysed by monoamine oxidase: 114879404.
3. N4-Acetylaminobutanal => 4-Acetamidobutanoate. N4-Acetylaminobutanal + NAD+ + H2O <=> 4-Acetamidobutanoate + NADH + H+ (R05050, EC 1.2.1.3). Catalysed by aldehyde dehydrogenase (NAD+): Aldh (114875292); aldehyde dehydrogenase family 7 member A1: Aldh7A1 (114876201).
4. 4-Acetamidobutanoate => 4-Aminobutanoate. Reaction R01987. No gene is listed for this step.

## Further reactions
L-Glutamate 5-semialdehyde => L-Glutamate. L-Glutamate 5-semialdehyde + NADP+ + H2O <=> L-Glutamate + NADPH + H+ (R13148, EC 1.2.1.88). Catalysed by 1-pyrroline-5-carboxylate dehydrogenase: P5CDh1 (114881659).
L-Arginine => L-Arginine phosphate. ATP + L-Arginine <=> ADP + L-Arginine phosphate (R00554, EC 2.7.3.3). Catalysed by arginine kinase: 114873019, Argk1 (114877406).
L-Arginine => N(omega)-Hydroxyarginine. L-Arginine + Oxygen + NADPH + H+ <=> N(omega)-Hydroxyarginine + NADP+ + H2O (R00558, EC 1.14.13.39). Catalysed by nitric-oxide synthase, brain: Nos (114871710).
N(omega)-Hydroxyarginine => Nitric oxide. NADPH + 2 N(omega)-Hydroxyarginine + 2 Oxygen + H+ <=> NADP+ + 2 Nitric oxide + 2 L-Citrulline + 2 H2O (R00111, EC 1.14.13.39). Catalysed by nitric-oxide synthase, brain: Nos.
4-Aminobutanoate => Homocarnosine. Homocarnosine + H2O <=> 4-Aminobutanoate + L-Histidine (R01992, EC 3.4.13.18). Catalysed by cytosolic nonspecific dipeptidase: Cndp2 (114878059).
4-Aminobutyraldehyde => 4-Aminobutanoate. 4-Aminobutyraldehyde + NADP+ + H2O <=> 4-Aminobutanoate + NADPH + H+ (R01986, EC 1.2.1.3). Catalysed by aldehyde dehydrogenase (NAD+): Aldh; aldehyde dehydrogenase family 7 member A1: Aldh7A1.
4-Aminobutyraldehyde => 4-Aminobutanoate. 4-Aminobutyraldehyde + NAD+ + H2O <=> 4-Aminobutanoate + NADH + H+ (R02549, EC 1.2.1.3). Catalysed by aldehyde dehydrogenase (NAD+): Aldh; aldehyde dehydrogenase family 7 member A1: Aldh7A1.
S-Adenosylmethioninamine + Spermidine => Spermine. S-Adenosylmethioninamine + Spermidine <=> 5'-Methylthioadenosine + Spermine (R02869, EC 2.5.1.22). Catalysed by spermine synthase: Sms (114878120).
Spermine => Spermidine. Spermine + Oxygen + H2O <=> Spermidine + 3-Aminopropanal + Hydrogen peroxide (R09076, EC 1.5.3.16). Catalysed by spermine oxidase: 114873028, 114876227.
L-Glutamate 5-semialdehyde => L-Glutamate. L-Glutamate 5-semialdehyde + NAD+ + H2O <=> L-Glutamate + NADH + H+ (R00245, EC 1.2.1.88). Catalysed by 1-pyrroline-5-carboxylate dehydrogenase: P5CDh1.
(S)-1-Pyrroline-5-carboxylate => L-Glutamate. (S)-1-Pyrroline-5-carboxylate + NAD+ + 2 H2O <=> L-Glutamate + NADH + H+ (R00707, EC 1.2.1.88). Catalysed by 1-pyrroline-5-carboxylate dehydrogenase: P5CDh1.
L-Proline => Hydroxyproline. L-Proline + 2-Oxoglutarate + Oxygen <=> Hydroxyproline + Succinate + CO2 (R01252, EC 1.14.11.2). Catalysed by prolyl 4-hydroxylase: PH4alphaEFB (114875829).
L-1-Pyrroline-3-hydroxy-5-carboxylate => Hydroxyproline. Hydroxyproline + NAD+ <=> L-1-Pyrroline-3-hydroxy-5-carboxylate + NADH + H+ (R03291, EC 1.5.1.2). Catalysed by pyrroline-5-carboxylate reductase: P5cr-2, P5cr.
L-1-Pyrroline-3-hydroxy-5-carboxylate => Hydroxyproline. Hydroxyproline + NADP+ <=> L-1-Pyrroline-3-hydroxy-5-carboxylate + NADPH + H+ (R03293, EC 1.5.1.2). Catalysed by pyrroline-5-carboxylate reductase: P5cr-2, P5cr.
L-4-Hydroxyglutamate semialdehyde => L-erythro-4-Hydroxyglutamate. L-erythro-4-Hydroxyglutamate + NADH + H+ <=> L-4-Hydroxyglutamate semialdehyde + NAD+ + H2O (R05051, EC 1.2.1.88). Catalysed by 1-pyrroline-5-carboxylate dehydrogenase: P5CDh1.
L-erythro-4-Hydroxyglutamate => (4R)-4-Hydroxy-2-oxoglutarate. L-erythro-4-Hydroxyglutamate + 2-Oxoglutarate <=> (4R)-4-Hydroxy-2-oxoglutarate + L-Glutamate (R05052, EC 2.6.1.1). Catalysed by aspartate aminotransferase, cytoplasmic: Got1 (114873120); aspartate aminotransferase, mitochondrial: Got2 (114871421).
L-1-Pyrroline-3-hydroxy-5-carboxylate => L-erythro-4-Hydroxyglutamate. L-1-Pyrroline-3-hydroxy-5-carboxylate + NAD+ + 2 H2O <=> L-erythro-4-Hydroxyglutamate + NADH + H+ (R04444, EC 1.2.1.88). Catalysed by 1-pyrroline-5-carboxylate dehydrogenase: P5CDh1.
L-1-Pyrroline-3-hydroxy-5-carboxylate => L-erythro-4-Hydroxyglutamate. L-1-Pyrroline-3-hydroxy-5-carboxylate + NADP+ + 2 H2O <=> L-erythro-4-Hydroxyglutamate + NADPH + H+ (R04445, EC 1.2.1.88). Catalysed by 1-pyrroline-5-carboxylate dehydrogenase: P5CDh1.

Name of this pathway: Arginine and proline metabolism - Osmia bicornis bicornis (red mason bee)
KEGG pathway obb00330
Class: Metabolism > Amino acid metabolism

## Modules complete in this genome
Polyamine biosynthesis, arginine => ornithine => putrescine (M00134)
Proline biosynthesis, glutamate => proline (M00015)
Proline degradation, proline => glutamate (M00970)
Proline metabolism (M00972)
